Methylglyoxal degradation in Glareola pratincola

Class: Secondary metabolite metabolism. Proteins placed by automatic annotation (unreviewed entries).

Sub-pathway: (R)-lactate from methylglyoxal
Step 1 of 2: lactoylglutathione lyase (EC 4.4.1.5). Genes: Glo1 (GLAPRA_R01231, A0A7L4M0D5)
  (R)-S-lactoylglutathione = methylglyoxal + glutathione [RHEA:19069]
